Galactose metabolism - Ceratitis capitata (Mediterranean fruit fly)
KEGG pathway ccat00052
Organism: Ceratitis capitata (Mediterranean fruit fly) (Eukaryotes > Animals > Insects > Diptera)
Projected from a reference pathway through KEGG orthologs, so not all of it need apply to this organism.
Only part of this genome's gene assignments is listed here.
Class: Metabolism > Carbohydrate metabolism

## Galactose degradation, Leloir pathway, galactose => alpha-D-glucose-1P (module M00632, complete in this genome)
(1) D-Galactose <=> alpha-D-Galactose (R10619, EC 5.1.3.3). Catalysed by aldose 1-epimerase: 101448778, 101448967.
(2) alpha-D-Galactose => alpha-D-Galactose 1-phosphate. ATP + alpha-D-Galactose <=> ADP + alpha-D-Galactose 1-phosphate (R01092, EC 2.7.1.6). Catalysed by galactokinase: 101460493.
(3) alpha-D-Galactose 1-phosphate + UDP-glucose <=> UDP-alpha-D-galactose + D-Glucose 1-phosphate. UDP-glucose + alpha-D-Galactose 1-phosphate <=> D-Glucose 1-phosphate + UDP-alpha-D-galactose (R00955, EC 2.7.7.12). Catalysed by UDPglucose--hexose-1-phosphate uridylyltransferase: Galt (101451949).
(4) UDP-alpha-D-galactose <=> UDP-glucose. UDP-glucose <=> UDP-alpha-D-galactose (R00291, EC 5.1.3.2). Catalysed by UDP-glucose 4-epimerase: Gale (101449163).

## Further reactions
* D-Galactose <=> Galactitol. D-Galactose + NADH + H+ <=> Galactitol + NAD+ (R01093, EC 1.1.1.21). Catalysed by aldehyde reductase: 101451313, 101451502, 101451664, 101452158, 101455024.
* D-Tagatose 6-phosphate <=> D-Tagatose 1,6-bisphosphate. D-Tagatose 6-phosphate + ATP <=> D-Tagatose 1,6-bisphosphate + ADP (R03236, EC 2.7.1.11). Catalysed by 6-phosphofructokinase 1: 101458177, Pfk (101463030).
* D-Tagatose 6-phosphate <=> D-Tagatose 1,6-bisphosphate. CTP + D-Tagatose 6-phosphate <=> CDP + D-Tagatose 1,6-bisphosphate (R03237, EC 2.7.1.11). Catalysed by 6-phosphofructokinase 1: 101458177, Pfk.
* D-Tagatose 6-phosphate <=> D-Tagatose 1,6-bisphosphate. UTP + D-Tagatose 6-phosphate <=> UDP + D-Tagatose 1,6-bisphosphate (R03238, EC 2.7.1.11). Catalysed by 6-phosphofructokinase 1: 101458177, Pfk.
* D-Tagatose 6-phosphate <=> D-Tagatose 1,6-bisphosphate. ITP + D-Tagatose 6-phosphate <=> IDP + D-Tagatose 1,6-bisphosphate (R03239, EC 2.7.1.11). Catalysed by 6-phosphofructokinase 1: 101458177, Pfk.
* D-Galactose <=> Galactitol. D-Galactose + NADPH + H+ <=> Galactitol + NADP+ (R01095, EC 1.1.1.21). Catalysed by aldehyde reductase: 101451313, 101451502, 101451664, 101452158, 101455024.
* Lactose => alpha-D-Glucose + D-Galactose. Lactose + H2O <=> alpha-D-Glucose + D-Galactose (R01678, EC 3.2.1.23). Catalysed by beta-galactosidase: 101454532, 101462256.
* alpha-D-Glucose <=> alpha-D-Glucose 6-phosphate. ATP + alpha-D-Glucose <=> ADP + alpha-D-Glucose 6-phosphate (R01786, EC 2.7.1.1). Catalysed by hexokinase: 101460574, 101460894, Hex-A (101461489).
* alpha-D-Glucose 6-phosphate <=> alpha-D-Glucose. alpha-D-Glucose 6-phosphate + H2O <=> alpha-D-Glucose + Orthophosphate (R01788, EC 3.1.3.9). Catalysed by glucose-6-phosphatase: G6P (101455941).
* Sucrose => D-Glucose + D-Fructose. Sucrose + H2O <=> D-Fructose + D-Glucose (R00801, EC 3.2.1.20). Catalysed by alpha-glucosidase: 101451645, 101451899, 101452194, 101452333, 101452558, 101458653, 101459006, 101459188, 101459365, 101459552, 101460875, 101461370, 101462844, 101463025, 110118701, 111591614.
* D-Glucose 1-phosphate <=> UDP-glucose. UTP + D-Glucose 1-phosphate <=> Diphosphate + UDP-glucose (R00289, EC 2.7.7.9). Catalysed by UTP--glucose-1-phosphate uridylyltransferase: UGP (101457374).
* D-Glucose 1-phosphate <=> alpha-D-Glucose 6-phosphate (R00959, EC 5.4.2.2). Catalysed by phosphoglucomutase: Pgm1 (101449044), 101449565, Pgm2a (101455901).

## Modules complete in this genome
* Galactose degradation, Leloir pathway, galactose => alpha-D-glucose-1P (M00632)
* UDP-Gal biosynthesis, Gal => UDP-Gal (M00554)
